One subsystem of EMBL GEMs Pseudoalteromonas tunicata D2, a genome-scale metabolic model of Pseudoalteromonas tunicata D2: 21 reactions and 17 genes.
The model file names no subsystems; reactions are grouped by the subsystem or pathway that their identifiers have in BiGG, VMH, KEGG or MetaCyc, so a group may be only a fragment of its pathway.

1. 3-hydroxyisobutyryl-CoA hydrolase, EC 3.1.2.4
   H2O + (S)-3-Hydroxyisobutyryl-CoA -> Coenzyme A + H+ + 3-Hydroxy-2-methylpropanoate  (cytosol)

2. 3-hydroxyisobutyrate dehydrogenase, EC 1.1.1.35
   Nicotinamide adenine dinucleotide + 3-Hydroxy-2-methylpropanoate -> H+ + Nicotinamide adenine dinucleotide - reduced + (S)-Methylmalonate semialdehyde  (cytosol)
   Genes: WP_009839911.1

3. Acetolactate synthase, EC 2.2.1.6
   H+ + 2 Pyruvate -> (S)-2-Acetolactate + CO2  (cytosol)
   Genes: (WP_009836670.1 and WP_009836671.1) or (WP_009837931.1 and WP_009837932.1)

4. Ketol-acid reductoisomerase (2,3-dihydroxy-3-methylbutanoate), EC 1.1.1.86
   (R)-2,3-Dihydroxy-3-methylbutanoate + Nicotinamide adenine dinucleotide phosphate <-> (S)-2-Acetolactate + H+ + Nicotinamide adenine dinucleotide phosphate - reduced  (cytosol)
   Genes: WP_009838753.1

5. Acyl CoA dehydrogenase  isobutyryl CoA, EC 1.3.99.2
   O2 + 2 Isobutyryl-CoA -> 2 H2O + 2 2-Methylprop-2-enoyl-CoA  (cytosol)
   Genes: WP_009837237.1

6. Dihydroxy-acid dehydratase (2,3-dihydroxy-3-methylbutanoate), EC 4.2.1.9
   (R)-2,3-Dihydroxy-3-methylbutanoate -> 3-Methyl-2-oxobutanoate + H2O  (cytosol)
   Genes: WP_009837934.1

7. 2-isopropylmalate synthase, EC 2.3.3.13
   3-Methyl-2-oxobutanoate + Acetyl-CoA + H2O -> 3-Carboxy-3-hydroxy-4-methylpentanoate + Coenzyme A + H+  (cytosol)
   Genes: WP_009840574.1

8. 2-isopropylmalate hydratase, EC 4.2.1.33
   2-Isopropylmaleate + H2O <-> 3-Carboxy-3-hydroxy-4-methylpentanoate  (cytosol)
   Genes: WP_009840571.1 and WP_009840572.1

9. Valine dehydrogenase, EC 1.4.1.23, 1.4.1.9
   H2O + Nicotinamide adenine dinucleotide + L-Valine <-> 3-Methyl-2-oxobutanoate + H+ + Nicotinamide adenine dinucleotide - reduced + Ammonium  (cytosol)
   Genes: WP_009839592.1

10. Valine transaminase, EC 2.6.1.6
   2-Oxoglutarate + L-Valine <-> 3-Methyl-2-oxobutanoate + L-Glutamate  (cytosol)
   Genes: WP_009837933.1 or WP_040644137.1

11. Isoleucine transaminase, EC 2.6.1.42
   2-Oxoglutarate + L-Isoleucine <-> (S)-3-Methyl-2-oxopentanoate + L-Glutamate  (cytosol)
   Genes: WP_009837933.1 or WP_040644137.1

12. Leucine transaminase, EC 2.6.1.67
   2-Oxoglutarate + L-Leucine <-> 4-Methyl-2-oxopentanoate + L-Glutamate  (cytosol)
   Genes: WP_040644137.1

13. Leucine transaminase (irreversible), EC 2.6.1.67
   4-Methyl-2-oxopentanoate + L-Glutamate -> 2-Oxoglutarate + L-Leucine  (cytosol)
   Genes: WP_009837933.1

14. L leucine dehydrogenase, EC 1.4.1.9
   H2O + L-Leucine + Nicotinamide adenine dinucleotide <-> 4-Methyl-2-oxopentanoate + H+ + Nicotinamide adenine dinucleotide - reduced + Ammonium  (cytosol)
   Genes: WP_009839592.1

15. 3-isopropylmalate dehydrogenase, EC 1.1.1.85
   3-Carboxy-2-hydroxy-4-methylpentanoate + Nicotinamide adenine dinucleotide -> 3-Carboxy-4-methyl-2-oxopentanoate + H+ + Nicotinamide adenine dinucleotide - reduced  (cytosol)
   Genes: WP_009840573.1

16. 2-Oxo-4-methyl-3-carboxypentanoate decarboxylation, EC 1.1.1.85
   3-Carboxy-4-methyl-2-oxopentanoate + H+ -> 4-Methyl-2-oxopentanoate + CO2  (cytosol)
   Genes: WP_009840573.1 (can also be spontaneous)

17. 3-isopropylmalate dehydratase, EC 4.2.1.33
   3-Carboxy-2-hydroxy-4-methylpentanoate <-> 2-Isopropylmaleate + H2O  (cytosol)
   Genes: WP_009840571.1 and WP_009840572.1

18. L-threonine deaminase, EC 4.3.1.19
   L-Threonine -> 2-Oxobutanoate + Ammonium  (cytosol)
   Genes: WP_009837935.1 or WP_009839586.1

19. 2-aceto-2-hydroxybutanoate synthase, EC 2.2.1.6
   2-Oxobutanoate + H+ + Pyruvate -> (S)-2-Aceto-2-hydroxybutanoate + CO2  (cytosol)
   Genes: (WP_009836670.1 and WP_009836671.1) or (WP_009837931.1 and WP_009837932.1)

20. Ketol-acid reductoisomerase (2-Acetolactate), EC 1.1.1.86
   (S)-2-Aceto-2-hydroxybutanoate + H+ + Nicotinamide adenine dinucleotide phosphate - reduced <-> (R)-2,3-Dihydroxy-3-methylpentanoate + Nicotinamide adenine dinucleotide phosphate  (cytosol)
   Genes: WP_009838753.1

21. Dihydroxy-acid dehydratase (2,3-dihydroxy-3-methylpentanoate), EC 4.2.1.9
   (R)-2,3-Dihydroxy-3-methylpentanoate -> (S)-3-Methyl-2-oxopentanoate + H2O  (cytosol)
   Genes: WP_009837934.1

Subsystem: Valine, leucine, and isoleucine metabolism